Minicystis-rosea (paromita98/RECONSTRUCTION-OF-GENOME-SCALE-METABOLIC-MODEL): peptidoglycan maturation (meso-diaminopimelate containing)
Organism: Minicystis rosea
5 reactions and 2 genes.

- H2O + two linked disacharide pentapeptide murein units (uncrosslinked, middle of chain) ⇌ D-Alanine + two linked disacharide pentapeptide and tetrapeptide murein units (uncrosslinked, middle of chain) in the cytosol. murein D,D-carboxypeptidase (murein5p5p) (periplasm) (EC 3.4.16.4), encoded by NZ_CP016211_1_11489789_11487600 or NZ_CP016211_1_465699_463933.
- D-Alanine + two disacharide linked murein units, tetrapeptide corsslinked tetrapeptide (A2pm->D-ala) (middle of chain) → H2O + two disacharide linked murein units, pentapeptide crosslinked tetrapeptide (A2pm->D-ala) (middle of chain) in the cytosol. murein D,D-carboxypeptidase (murein5px4p) (periplasm) (EC 3.4.16.4), encoded by NZ_CP016211_1_11489789_11487600 or NZ_CP016211_1_465699_463933.
- D-Alanine + three disacharide linked murein units (tetrapeptide crosslinked tetrapeptide (A2pm->D-ala) & tetrapeptide corsslinked tetrapeptide (A2pm->D-ala)) (middle of chain) → H2O + three disacharide linked murein units (pentapeptide crosslinked tetrapeptide (A2pm->D-ala) tetrapeptide corsslinked tetrapeptide (A2pm->D-ala)) (middle of chain) in the cytosol. murein D,D-carboxypeptidase (murein5px4px4p) (periplasm) (EC 3.4.16.4), encoded by NZ_CP016211_1_11489789_11487600 or NZ_CP016211_1_465699_463933.
- H2O + two linked disacharide pentapeptide and tetrapeptide murein units (uncrosslinked, middle of chain) ⇌ D-Alanine + two linked disacharide tetrapeptide murein units (uncrosslinked, middle of chain) in the cytosol. murein D,D-carboxypeptidase (murein5p4p) (periplasm) (EC 3.4.16.4), encoded by NZ_CP016211_1_11489789_11487600 or NZ_CP016211_1_465699_463933.
- H2O + two linked disacharide pentapeptide and tripeptide murein units (uncrosslinked, middle of chain) ⇌ D-Alanine + two linked disacharide tetrapeptide and tripeptide murein units (uncrosslinked, middle of chain) in the cytosol. murein D,D-carboxypeptidase (murein5p3p) (periplasm) (EC 3.4.16.4), encoded by NZ_CP016211_1_11489789_11487600 or NZ_CP016211_1_465699_463933.

Genes: NZ_CP016211_1_11489789_11487600, NZ_CP016211_1_465699_463933